Carotenoid biosynthesis - Mycobacterium shottsii
KEGG pathway msho00906
Organism: Mycobacterium shottsii (Prokaryotes > Bacteria > Actinomycetota > Mycobacterium)
Genes are placed on KEGG's reference pathway by orthology. The organism may not use every step.
Class: Metabolism > Metabolism of terpenoids and polyketides

[Lycopene biosynthesis, geranylgeranyl-PP => lycopene (module M00097, complete in this genome)]
1) Geranylgeranyl diphosphate => Prephytoene diphosphate. 2 Geranylgeranyl diphosphate <=> Diphosphate + Prephytoene diphosphate (R02065, EC 2.5.1.32). Catalysed by 15-cis-phytoene synthase: MSHO_58280.
2) Prephytoene diphosphate => 15-cis-Phytoene. Prephytoene diphosphate <=> Diphosphate + 15-cis-Phytoene (R04218, EC 2.5.1.32). Catalysed by 15-cis-phytoene synthase: MSHO_58280.
3) 15-cis-Phytoene => 15,9'-dicis-Phytofluene. Reaction R09653. No gene is listed for this step.
4) 15,9'-dicis-Phytofluene => 9,15,9'-tricis-zeta-Carotene. Reaction R09654. No gene is listed for this step.
5) 9,15,9'-tricis-zeta-Carotene => 9,9'-dicis-zeta-Carotene. Reaction R09655. No gene is listed for this step.
6) 9,9'-dicis-zeta-Carotene => 7,9,9'-tricis-Neurosporene. Reaction R09656. No gene is listed for this step.
7) 7,9,9'-tricis-Neurosporene => 7,9,7',9'-tetracis-Lycopene. Reaction R09658. No gene is listed for this step.
8) 7,9,7',9'-tetracis-Lycopene => Lycopene. Reaction R07512. No gene is listed for this step.
9) From the product of step 2: 15-cis-Phytoene => all-trans-Phytofluene. 15-cis-Phytoene + Acceptor <=> all-trans-Phytofluene + Reduced acceptor (R09692, EC 1.3.99.28, 1.3.99.29, 1.3.99.31). Catalysed by phytoene desaturase: MSHO_58270.
10) all-trans-Phytofluene => all-trans-zeta-Carotene. all-trans-Phytofluene + Acceptor <=> all-trans-zeta-Carotene + Reduced acceptor (R04787, EC 1.3.99.28, 1.3.99.29, 1.3.99.31). Catalysed by phytoene desaturase: MSHO_58270.
11) all-trans-zeta-Carotene => all-trans-Neurosporene. all-trans-zeta-Carotene + Reduced acceptor + Oxygen <=> all-trans-Neurosporene + 2 H2O + Acceptor (R04798, EC 1.3.99.26, 1.3.99.28, 1.3.99.31). Catalysed by phytoene desaturase: MSHO_58270.
12) all-trans-Neurosporene => Lycopene. all-trans-Neurosporene + Reduced acceptor + Oxygen <=> Lycopene + Acceptor + 2 H2O (R04800, EC 1.3.99.26, 1.3.99.31). Catalysed by phytoene desaturase: MSHO_58270.

[Further reactions]
- Prephytoene diphosphate => 15-cis-Phytoene. Prephytoene diphosphate <=> all-trans-Phytoene + Diphosphate (R07270, EC 2.5.1.32). Catalysed by 15-cis-phytoene synthase: MSHO_58280.

[Compounds on the reference map, across all species]
Geranylgeranyl diphosphate; trans,trans-Farnesyl diphosphate; beta-Carotene; Prephytoene diphosphate; Presqualene diphosphate; all-trans-Phytoene; all-trans-Phytofluene; 15-cis-Phytoene; all-trans-zeta-Carotene; all-trans-Neurosporene; Lycopene; alpha-Carotene; beta-Zeacarotene; gamma-Carotene; Abscisate; Zeaxanthin; Antheraxanthin; Astaxanthin; Canthaxanthin; Capsanthin; Capsorubin; delta-Carotene; Zeinoxanthin; beta-Cryptoxanthin; Echinenone; Lutein; Neoxanthin; Neurosporaxanthin; Torulene; Violaxanthin; Strigol; Phaseic acid; 9'-cis-Neoxanthin; 9-cis-Violaxanthin; Xanthoxin; Xanthoxic acid; Abscisic aldehyde; Abscisic alcohol; 8'-Hydroxyabscisate; 9,9'-dicis-zeta-Carotene; 7,9,7',9'-tetracis-Lycopene; 1'-Hydroxy-gamma-carotene; 1'-Hydroxytorulene; 1'-Hydroxy-gamma-carotene glucoside; 1'-Hydroxy-gamma-carotene glucoside ester; 3,4-Dehydrolycopene; 3,4-Dehydrorhodopin; Anhydrorhodovibrin; Rhodovibrin; Hydroxyspirilloxanthin; Spirilloxanthin; 2-Ketospirilloxanthin; 2,2'-Diketospirilloxanthin; 3,4-Dihydroanhydrorhodovibrin; 3',4'-Dihydrorhodovibrin; 3,4,3',4'-Tetrahydrospirilloxanthin; Chloroxanthin; 3,4-Dihydrospheroidene; Demethylspheroidene; Spheroidene; Hydroxyspheroidene; Spheroidenone; Hydroxyspheroidenone; Chlorobactene; Hydroxychlorobactene; Hydroxychlorobactene glucoside; Hydroxychlorobactene glucoside ester; (2'S)-Deoxymyxol 2'-(2,4-di-O-methyl-alpha-L-fucoside); (3R,2'S)-Myxol 2'-(2,4-di-O-methyl-alpha-L-fucoside); (2'S)-Deoxymyxol 2'-alpha-L-fucoside; (3R,2'S)-Myxol 2'-alpha-L-fucoside; (3S,2'S)-4-Ketomyxol 2'-alpha-L-fucoside; Isorenieratene; 3'-Hydroxyechinenone; 3-Hydroxyechinenone; Phoenicoxanthin; Adonixanthin; Zeaxanthin diglucoside; Abscisic acid glucose ester; Dihydrophaseic acid; alpha-Cryptoxanthin; Thermocryptoxanthin; Thermozeaxanthin; Thermobiszeaxanthin; 4,4'-Diapophytoene; 4,4'-Diaponeurosporene; 4,4'-Diaponeurosporenic acid; Glucosyl-4,4'-diaponeurosporenoate; Staphyloxanthin; Rhodopinal; Rhodopinal glucoside; (2S,2'S)-Oscillol; (2S,2'S)-Oscillol 2,2'-di(alpha-L-fucoside); epsilon-Carotene; R.g.-Keto I; R.g.-Keto III; Thiothece-474; Okenone; Caloxanthin; Nostoxanthin; 7,8-Dihydro-beta-carotene; beta-Isorenieratene; Astaxanthin diester; Strigolactone ABC-rings; 5-Deoxystrigol; 7,9,9'-tricis-Neurosporene; 9,15,9'-tricis-zeta-Carotene; 15,9'-dicis-Phytofluene; 1-Hydroxy-1,2-dihydrolycopene; 4,4'-Diapolycopene; 4,4'-Diapolycopenedial; 4'-Apo-beta,psi-caroten-4'-al; 9-cis-beta-Carotene; 9-cis-10'-Apo-beta-carotenal; Carlactone; 4,4'-Diapolycopene-4,4'-dioate; Dihydroisopentenyldehydrorhodopin; Isopentenyldehydrorhodopin; Dihydrobisanhydrobacterioruberin; 1'-Hydroxy-1',2'-dihydro-beta,psi-caroten-4'-one; Bisanhydrobacterioruberin; Monoanhydrobacterioruberin; Bacterioruberin

[Modules complete in this genome]
- Lycopene biosynthesis, geranylgeranyl-PP => lycopene (M00097)

[Related pathways]
- Terpenoid backbone biosynthesis
